# Aminoacyl-tRNA biosynthesis - Halothermothrix orenii
KEGG pathway hor00970
Organism: Halothermothrix orenii (Prokaryotes > Bacteria > Clostridia > Halothermothrix)
Derived from the reference map by orthology, which does not show that the pathway is active here.
Class: Genetic Information Processing > Translation

Reactions:
- L-Tyrosine => L-Tyrosyl-tRNA(Tyr). ATP + L-Tyrosine + tRNA(Tyr) <=> AMP + Diphosphate + L-Tyrosyl-tRNA(Tyr) (R02918, EC 6.1.1.1). Catalysed by tyrosyl-tRNA synthetase: Hore_05700.
- L-Alanine => L-Alanyl-tRNA. ATP + L-Alanine + tRNA(Ala) <=> AMP + Diphosphate + L-Alanyl-tRNA (R03038, EC 6.1.1.7). Catalysed by alanyl-tRNA synthetase: Hore_05750.
- L-Arginine => L-Arginyl-tRNA(Arg). ATP + L-Arginine + tRNA(Arg) <=> AMP + Diphosphate + L-Arginyl-tRNA(Arg) (R03646, EC 6.1.1.19). Catalysed by arginyl-tRNA synthetase: Hore_08210.
- L-Asparagine => L-Asparaginyl-tRNA(Asn). ATP + L-Asparagine + tRNA(Asn) <=> AMP + Diphosphate + L-Asparaginyl-tRNA(Asn) (R03648, EC 6.1.1.22). Catalysed by asparaginyl-tRNA synthetase: Hore_08140.
- L-Asparaginyl-tRNA(Asn) => L-Aspartyl-tRNA(Asn). L-Asparaginyl-tRNA(Asn) + L-Glutamate + Orthophosphate + ADP <=> L-Aspartyl-tRNA(Asn) + L-Glutamine + ATP + H2O (R04212, EC 6.3.5.6). Catalysed by aspartyl-tRNA(Asn)/glutamyl-tRNA(Gln) amidotransferase subunit A: Hore_02330; aspartyl-tRNA(Asn)/glutamyl-tRNA(Gln) amidotransferase subunit B: Hore_02340; aspartyl-tRNA(Asn)/glutamyl-tRNA(Gln) amidotransferase subunit C: Hore_02320.
- L-Cysteine => L-Cysteinyl-tRNA(Cys). ATP + L-Cysteine + tRNA(Cys) <=> AMP + Diphosphate + L-Cysteinyl-tRNA(Cys) (R03650, EC 6.1.1.16). Catalysed by cysteinyl-tRNA synthetase: Hore_00960.
- L-Glutamate => L-Glutamyl-tRNA(Gln). ATP + L-Glutamate + tRNA(Gln) <=> AMP + Diphosphate + L-Glutamyl-tRNA(Gln) (R03651, EC 6.1.1.24). Catalysed by nondiscriminating glutamyl-tRNA synthetase: Hore_00950, Hore_18780.
- Glutaminyl-tRNA => L-Glutamyl-tRNA(Gln). Glutaminyl-tRNA + L-Glutamate + Orthophosphate + ADP <=> L-Glutamyl-tRNA(Gln) + L-Glutamine + ATP + H2O (R03905, EC 6.3.5.7). Catalysed by aspartyl-tRNA(Asn)/glutamyl-tRNA(Gln) amidotransferase subunit A: Hore_02330; aspartyl-tRNA(Asn)/glutamyl-tRNA(Gln) amidotransferase subunit B: Hore_02340; aspartyl-tRNA(Asn)/glutamyl-tRNA(Gln) amidotransferase subunit C: Hore_02320.
- Glycine => Glycyl-tRNA(Gly). ATP + Glycine + tRNA(Gly) <=> AMP + Diphosphate + Glycyl-tRNA(Gly) (R03654, EC 6.1.1.14). Catalysed by glycyl-tRNA synthetase alpha chain: Hore_12450; glycyl-tRNA synthetase beta chain: Hore_12440.
- L-Histidine => L-Histidyl-tRNA(His). ATP + L-Histidine + tRNA(His) <=> AMP + Diphosphate + L-Histidyl-tRNA(His) (R03655, EC 6.1.1.21). Catalysed by histidyl-tRNA synthetase: Hore_12150.
- L-Isoleucine => L-Isoleucyl-tRNA(Ile). ATP + L-Isoleucine + tRNA(Ile) <=> AMP + Diphosphate + L-Isoleucyl-tRNA(Ile) (R03656, EC 6.1.1.5). Catalysed by isoleucyl-tRNA synthetase: Hore_09270.
- L-Leucine => L-Leucyl-tRNA. ATP + L-Leucine + tRNA(Leu) <=> AMP + Diphosphate + L-Leucyl-tRNA (R03657, EC 6.1.1.4). Catalysed by leucyl-tRNA synthetase: Hore_13370.
- L-Lysine => L-Lysyl-tRNA. ATP + L-Lysine + tRNA(Lys) <=> AMP + Diphosphate + L-Lysyl-tRNA (R03658, EC 6.1.1.6). Catalysed by lysyl-tRNA synthetase, class II: Hore_00750.
- L-Methionine => L-Methionyl-tRNA. ATP + L-Methionine + tRNA(Met) <=> AMP + Diphosphate + L-Methionyl-tRNA (R03659, EC 6.1.1.10). Catalysed by methionyl-tRNA synthetase: Hore_20300, Hore_05440.
- L-Methionyl-tRNA + 10-Formyltetrahydrofolate <=> Tetrahydrofolate + N-Formylmethionyl-tRNA (R03940, EC 2.1.2.9). Catalysed by methionyl-tRNA formyltransferase: Hore_09900.
- L-Phenylalanine => L-Phenylalanyl-tRNA(Phe). ATP + L-Phenylalanine + tRNA(Phe) <=> AMP + Diphosphate + L-Phenylalanyl-tRNA(Phe) (R03660, EC 6.1.1.20). Catalysed by phenylalanyl-tRNA synthetase alpha chain: Hore_05630; phenylalanyl-tRNA synthetase beta chain: Hore_05640.
- L-Proline => L-Prolyl-tRNA(Pro). ATP + L-Proline + tRNA(Pro) <=> AMP + Diphosphate + L-Prolyl-tRNA(Pro) (R03661, EC 6.1.1.15). Catalysed by prolyl-tRNA synthetase: Hore_07770.
- L-Serine => L-Seryl-tRNA(Ser). ATP + L-Serine + tRNA(Ser) <=> AMP + Diphosphate + L-Seryl-tRNA(Ser) (R03662, EC 6.1.1.11). Catalysed by seryl-tRNA synthetase: Hore_21060.
- L-Threonine => L-Threonyl-tRNA(Thr). ATP + L-Threonine + tRNA(Thr) <=> AMP + Diphosphate + L-Threonyl-tRNA(Thr) (R03663, EC 6.1.1.3). Catalysed by threonyl-tRNA synthetase: Hore_05580.
- L-Tryptophan => L-Tryptophanyl-tRNA(Trp). ATP + L-Tryptophan + tRNA(Trp) <=> AMP + Diphosphate + L-Tryptophanyl-tRNA(Trp) (R03664, EC 6.1.1.2). Catalysed by tryptophanyl-tRNA synthetase: Hore_08970.
- L-Valine => L-Valyl-tRNA(Val). ATP + L-Valine + tRNA(Val) <=> AMP + Diphosphate + L-Valyl-tRNA(Val) (R03665, EC 6.1.1.9). Catalysed by valyl-tRNA synthetase: Hore_14590.
- L-Aspartate => L-Aspartyl-tRNA(Asp). tRNA(Asp) + L-Aspartate + ATP <=> L-Aspartyl-tRNA(Asp) + Diphosphate + AMP (R05577, EC 6.1.1.12). Catalysed by aspartyl-tRNA synthetase: Hore_12140.
- L-Glutamate => L-Glutamyl-tRNA(Glu). tRNA(Glu) + L-Glutamate + ATP <=> L-Glutamyl-tRNA(Glu) + Diphosphate + AMP (R05578, EC 6.1.1.24). Catalysed by nondiscriminating glutamyl-tRNA synthetase: Hore_00950, Hore_18780.
- L-Serine => L-Seryl-tRNA(Sec). ATP + L-Serine + tRNA(Sec) <=> AMP + Diphosphate + L-Seryl-tRNA(Sec) (R08218, EC 6.1.1.11). Catalysed by seryl-tRNA synthetase: Hore_21060.

Other genes on the map:
- Hore_R0020: tRNA-Ala [K14218]
- Hore_R0040: tRNA-Ala [K14218]
- Hore_R0014: tRNA-Ala [K14218]
- Hore_R0058: tRNA-Arg [K14219]
- Hore_R0053: tRNA-Arg [K14219]
- Hore_R0065: tRNA-Arg [K14219]
- Hore_R0052: tRNA-Arg [K14219]
- Hore_R0043: tRNA-Asn [K14220]
- Hore_R0067: tRNA-Asn [K14220]
- Hore_R0012: tRNA-Asp [K14221]
- Hore_R0028: tRNA-Asp [K14221]
- Hore_R0031: tRNA-Cys [K14222]
- Hore_R0004: tRNA-Gln [K14223]
- Hore_R0061: tRNA-Gln [K14223]
- Hore_R0010: tRNA-Glu [K14224]
- Hore_R0055: tRNA-Glu [K14224]
- Hore_R0036: tRNA-Glu [K14224]
- Hore_R0016: tRNA-Gly [K14225]
- Hore_R0007: tRNA-Gly [K14225]
- Hore_R0024: tRNA-Gly [K14225]
- Hore_R0030: tRNA-Gly [K14225]
- Hore_R0057: tRNA-His [K14226]
- Hore_R0019: tRNA-Ile [K14227]
- Hore_R0039: tRNA-Ile [K14227]
- Hore_R0017: tRNA-Leu [K14228]
- Hore_R0032: tRNA-Leu [K14228]
- Hore_R0054: tRNA-Leu [K14228]
- Hore_R0034: tRNA-Leu [K14228]
- Hore_R0023: tRNA-Leu [K14228]
- Hore_R0026: tRNA-Leu [K14228]
- Hore_R0044: tRNA-Lys [K14229]
- Hore_R0005: tRNA-Lys [K14229]
- Hore_R0056: tRNA-Lys [K14229]
- Hore_R0006: tRNA-Met [K14230]
- Hore_R0045: tRNA-Met [K14230]
- Hore_R0008: tRNA-Met [K14230]
- Hore_R0051: tRNA-Met [K14230]
- Hore_R0029: tRNA-Phe [K14231]
- Hore_R0046: tRNA-Phe [K14231]
- Hore_R0037: tRNA-Pro [K14232]
- Hore_R0047: tRNA-Pro [K14232]
- Hore_R0022: tRNA-Pro [K14232]
- Hore_R0009: tRNA-Ser [K14233]
- Hore_R0063: tRNA-Ser [K14233]
- Hore_R0064: tRNA-Ser [K14233]
- Hore_R0066: tRNA-Ser [K14233]
- Hore_R0013: tRNA-Thr [K14234]
- Hore_R0025: tRNA-Thr [K14234]
- Hore_R0049: tRNA-Thr [K14234]
- Hore_R0048: tRNA-Trp [K14235]
- Hore_R0059: tRNA-Trp [K14235]
- Hore_R0015: tRNA-Tyr [K14236]
- Hore_R0035: tRNA-Tyr [K14236]
- Hore_R0033: tRNA-Val [K14237]
- Hore_R0011: tRNA-Val [K14237]
- Hore_R0027: tRNA-Val [K14237]
